Organism: Populus trichocarpa
Source: PlantRegMap
Method: promoter motif matches that lie in conserved elements or pass the FunTFBS conservation filter

Targets with a functional binding site (FunTFBS) (125):
Potri.001G002300, Potri.001G004600, Potri.001G031800, Potri.001G066800, Potri.001G073900, Potri.001G081400, Potri.001G128600, Potri.001G204000, Potri.001G216300, Potri.001G252600, Potri.001G279300, Potri.001G299000, Potri.001G305100, Potri.001G306000, Potri.001G327200, Potri.001G332500, Potri.001G343800, Potri.001G350600, Potri.001G369600, Potri.001G404400, Potri.001G406600, Potri.001G407200, Potri.001G461400, Potri.002G007700, Potri.002G030500,
Potri.002G087000, Potri.002G115900, Potri.002G126600, Potri.002G161100, Potri.002G166300, Potri.002G170500, Potri.002G182400, Potri.002G257800, Potri.003G142100, Potri.003G163200, Potri.003G193800, Potri.003G210000, Potri.003G215100, Potri.003G222600, Potri.004G044300, Potri.004G056900, Potri.004G084000, Potri.004G138200, Potri.004G163300, Potri.005G001600, Potri.005G040600, Potri.005G087500, Potri.005G112200, Potri.005G166500, Potri.005G174000,
Potri.005G225400, Potri.005G232300, Potri.005G239900, Potri.005G256700, Potri.006G057200, Potri.006G061700, Potri.006G085300, Potri.006G095300, Potri.006G115100, Potri.006G180600, Potri.006G184900, Potri.006G207300, Potri.006G233800, Potri.007G038000, Potri.007G050800, Potri.007G051100, Potri.007G090900, Potri.008G038900, Potri.008G080700, Potri.008G103800, Potri.008G129100, Potri.008G156600, Potri.008G164400, Potri.008G217900, Potri.009G092900,
Potri.009G129000, Potri.009G150500, Potri.010G032300, Potri.010G051700, Potri.010G064500, Potri.010G116500, Potri.010G162000, Potri.010G174200, Potri.010G180400, Potri.010G201500, Potri.010G221500, Potri.010G222800, Potri.010G225700, Potri.011G048200, Potri.011G052900, Potri.011G056900, Potri.011G076300, Potri.011G092500, Potri.012G103200, Potri.013G028700, Potri.013G114000, Potri.013G159000, Potri.014G072400, Potri.014G088000, Potri.014G107200,
Potri.014G124100, Potri.014G168800, Potri.014G192100, Potri.015G015700, Potri.015G057900, Potri.015G101600, Potri.015G103300, Potri.015G130100, Potri.016G048600, Potri.016G048700, Potri.016G055500, Potri.016G059500, Potri.016G074500, Potri.017G087400, Potri.017G087500, Potri.017G111400, Potri.018G025600, Potri.018G065100, Potri.018G121500, Potri.018G142100, Potri.019G001800, Potri.019G084500, Potri.T024900, Potri.T118500, Potri.T137100

Targets with a motif in a conserved element (272):
Potri.005G138900, Potri.005G017300, Potri.001G042000, Potri.T123300, Potri.015G136800, Potri.012G080200, Potri.012G073600, Potri.008G208800, Potri.005G031800, Potri.008G210300, Potri.011G075000, Potri.014G114300, Potri.008G093500, Potri.013G118000, Potri.010G113300, Potri.009G013900, Potri.006G173600, Potri.003G091800, Potri.002G043500, Potri.015G071800, Potri.002G066600, Potri.005G175800, Potri.016G108900, Potri.008G086100, Potri.002G050100,
Potri.005G144900, Potri.002G116600, Potri.014G170600, Potri.019G035100, Potri.006G037900, Potri.017G116100, Potri.006G135600, Potri.002G247500, Potri.017G127100, Potri.T134300, Potri.004G003100, Potri.001G031400, Potri.009G038300, Potri.001G268500, Potri.004G097800, Potri.007G133800, Potri.014G125600, Potri.005G215500, Potri.007G097400, Potri.015G017500, Potri.009G035300, Potri.003G037400, Potri.007G104700, Potri.006G258800, Potri.008G152800,
Potri.008G074300, Potri.001G083700, Potri.006G041100, Potri.007G066700, Potri.001G096300, Potri.017G026500, Potri.009G008600, Potri.001G326000, Potri.016G105000, Potri.002G211300, Potri.008G188400, Potri.009G080200, Potri.002G181600, Potri.013G142900, Potri.005G040500, Potri.010G186600, Potri.009G093400, Potri.004G048900, Potri.010G199600, Potri.001G037100, Potri.019G033300, Potri.019G104800, Potri.012G035200, Potri.003G073900, Potri.004G125300,
Potri.008G086200, Potri.011G046000, Potri.019G087000, Potri.015G046900, Potri.015G062200, Potri.009G106100, Potri.011G065900, Potri.014G104900, Potri.008G203400, Potri.001G255700, Potri.001G472200, Potri.009G135300, Potri.016G091000, Potri.004G143400, Potri.008G173200, Potri.005G196300, Potri.006G261200, Potri.002G152200, Potri.005G173300, Potri.004G180700, Potri.013G036300, Potri.015G056400, Potri.015G091100, Potri.006G131100, Potri.012G082900,
Potri.003G182300, Potri.009G016500, Potri.008G124700, Potri.016G038000, Potri.013G019100, Potri.003G012700, Potri.007G061100, Potri.010G238400, Potri.018G025500, Potri.005G169200, Potri.002G007300, Potri.011G074200, Potri.002G117700, Potri.001G190800, Potri.008G070900, Potri.013G011800, Potri.010G126000, Potri.015G128400, Potri.001G119800, Potri.018G048700, Potri.013G060200, Potri.008G157800, Potri.001G079200, Potri.015G101900, Potri.013G137900,
Potri.009G128100, Potri.006G035300, Potri.014G091200, Potri.011G131900, Potri.008G005100, Potri.013G014900, Potri.006G079600, Potri.004G175400, Potri.013G048000, Potri.004G038000, Potri.003G049000, Potri.007G021500, Potri.013G058700, Potri.010G119500, Potri.011G137500, Potri.001G185800, Potri.014G094200, Potri.001G069300, Potri.019G109200, Potri.008G172400, Potri.005G154700, Potri.012G066600, Potri.002G035200, Potri.009G117300, Potri.002G119200,
Potri.005G157000, Potri.011G074300, Potri.003G183100, Potri.016G106900, Potri.014G117300, Potri.012G033200, Potri.005G259300, Potri.014G168100, Potri.006G254000, Potri.005G173400, Potri.008G225900, Potri.019G123900, Potri.007G050300, Potri.008G221600, Potri.005G214800, Potri.018G016400, Potri.009G140000, Potri.009G016600, Potri.010G169300, Potri.014G051700, Potri.006G117100, Potri.004G196700, Potri.015G077100, Potri.010G108200, Potri.003G039600,
Potri.013G077500, Potri.010G045300, Potri.009G137400, Potri.008G219800, Potri.008G060700, Potri.019G058200, Potri.009G092300, Potri.003G179800, Potri.006G046000, Potri.002G173500, Potri.006G247300, Potri.018G102800, Potri.001G062000, Potri.001G424600, Potri.015G054300, Potri.018G149100, Potri.004G180600, Potri.008G119800, Potri.019G071200, Potri.006G059900, Potri.013G128700, Potri.011G163700, Potri.011G112400, Potri.001G054300, Potri.014G086500,
Potri.019G087700, Potri.017G119600, Potri.006G060400, Potri.006G235700, Potri.001G196400, Potri.001G326300, Potri.013G116600, Potri.001G096200, Potri.001G186400, Potri.013G143300, Potri.011G074900, Potri.006G021200, Potri.006G055400, Potri.013G057500, Potri.005G218200, Potri.008G085500, Potri.008G059200, Potri.004G156000, Potri.019G080000, Potri.002G045500, Potri.003G100100, Potri.015G068600, Potri.T060800, Potri.011G065600, Potri.005G159400,
Potri.010G058200, Potri.018G018200, Potri.005G055300, Potri.005G241500, Potri.001G029600, Potri.014G015300, Potri.001G273900, Potri.003G077800, Potri.002G137000, Potri.003G007500, Potri.017G092400, Potri.004G177100, Potri.006G114900, Potri.004G170800, Potri.010G201700, Potri.008G062200, Potri.010G209900, Potri.003G047700, Potri.016G086300, Potri.005G024200, Potri.003G084500, Potri.008G214500, Potri.005G021700, Potri.018G099900, Potri.004G117100,
Potri.001G442900, Potri.006G188900, Potri.010G164400, Potri.017G110100, Potri.006G123200, Potri.008G207400, Potri.006G238900, Potri.001G216000, Potri.005G227900, Potri.001G135300, Potri.005G166400, Potri.002G162200, Potri.010G129200, Potri.010G109900, Potri.013G139800, Potri.005G092200, Potri.004G227400, Potri.005G097800, Potri.006G142500, Potri.010G100700, Potri.009G061900, Potri.009G007900

Regulon: Potri.013G110700 targets
